Cell division > meiotic recombination > meiotic crossover > class I interference-sensitive crossover pathway > SHOC1-PTD heterodimer > component PTD
Manihot esculenta, MapMan bin assignment (MapMan store resource 540)

Identifier: 13.3.5.1.5.1
Parent bin: Cell division > meiotic recombination > meiotic crossover > class I interference-sensitive crossover pathway > SHOC1-PTD heterodimer

Genes assigned to this bin (1):
- LOC110608768 (protein PARTING DANCERS)
